Cytoskeleton > microfilament network > actin filament protein
Chondrus crispus, MapMan bin assignment (Mercator4 X4, Ensembl Plants 39)

Identifier: 20.2.1
Parent bin: Cytoskeleton > microfilament network

Genes assigned to this bin (2):
- CHC_T00008795001 (actin)
- CHC_T00008840001 (actin)
